Organism: Glycine max
Source: SoyCyc table of 20230103 (computationally predicted pathway/genome database)

Reactions in order:
1. S-adenosyl-L-methionine + 26,27-dehydrozymosterol => 24-alkyl sterol 1 + S-adenosyl-L-homocysteine (EC 2.1.1.43)
   enzyme: Histone-lysine N-methyltransferase, encoded by SMT2-1, SMT2-2
2. S-adenosyl-L-methionine + 26,27-dehydrozymosterol + methanol + H+ => 24-alkyl sterol 2 + S-adenosyl-L-homocysteine + a methyl group
   enzyme: sterol 24C methyltransferase, encoded by SMT2-1, SMT2-2
3. S-adenosyl-L-methionine + 26,27-dehydrozymosterol + methanol + H+ => 26-hydroxy-27-methyl-zymosterol + S-adenosyl-L-homocysteine + a methyl group
   enzyme: sterol 24C methyltransferase, encoded by SMT2-1, SMT2-2

Genes (2): SMT2-1, SMT2-2

Pathway name: 26,27-dehydrozymosterol metabolism

Identifier: PWY-6424
Synonyms: C24-alkyl sterol turnover
Pathway class: Sterol Biosynthesis
Evidence in the reference record: computational

Summary (from the reference record of this pathway):
Phytosterols are ancient molecules in plants; they are part of the cell membrane architectural components. The specific structural feature of phytosterols are the 24-alkyl group in the sterol side chain [PMID 11111078]. This has evolved into more complex forms from single cellular organisms to vascular plants. Fungi, algae and protozoa, synthesize 24β- methyl sterols or ergosterols, plants synthesize 24 α- ethyl sterols like sitosterols. Alkyl steroids have immense variation in the structures in nature and only small fractions of them have been identified [PMID 19818974]. The sterol methylations are catalyzed by (S)-adenosyl-L-methionine: Delta(24)-sterol methyl transferase (SMT). Animal systems do not have these enzymes. Several fungi and plant SMT's have been cloned and extensively characterized [PMID 9208946]. The transformation of olefins into structurally variable C-methylated products by SMT's are complex and under investigations for over 50 years. Although SMT's from lower organisms and plants appear to be distinct their mechanistic behavior and mode of sterol transformation appears to be similar [PMID 12946407]. In this pathway, the SMT isoforms SMT2-1 and SMT2-2 show differential expression in distinct developmental stages, such as flowering and seed development, where SMT2-2 levels during seed development are higher than SMT2-1 and SMT1. This indicates the genes of the SMT's have undergone divergent evolution. The authors of this study hypothesize that the primitive SMT gene to have been bifunctional and catalytically promiscuous [PMID 19818974].
